Glyoxylate and dicarboxylate metabolism in uncultured Gardnerella sp.
Subsystem of 293424.5 (emmamglass/bacterialvaginosis_interactions), a genome-scale metabolic model of uncultured Gardnerella sp.. It holds 3 reactions and 1 gene.
The model file names no subsystems; reactions are grouped by the subsystem or pathway that their identifiers have in BiGG, VMH, KEGG or MetaCyc, so a group may be only a fragment of its pathway.
Gene identifiers with a prefix, such as tbh:Tbon_13540, appear to be sequence matches in KEGG and can belong to other species.

- H2O + 10-Formyltetrahydrofolate <=> Formate + H+ + Tetrahydrofolate in the cytosol. Formyltetrahydrofolate Hydrolase (EC 3.5.1.10), encoded by tbh:Tbon_13540.
- 3-Oxalomalate <=> Oxaloacetate + Glyoxalate in the cytosol. 3-Oxalomalate Glyoxylate-Lyase (Oxaloacetate-Forming) (EC 4.1.3.13), no gene assigned.
- Isocitrate <=> Succinate + Glyoxalate in the cytosol. Isocitrate Glyoxylate-Lyase (Succinate-Forming) (EC 4.1.3.1), no gene assigned.